Organism: Streptomyces monashensis. Proteins placed by automatic annotation (unreviewed entries).

Member: UDP-N-acetylglucosamine diphosphorylase (EC 2.7.7.23); glucosamine-1-phosphate N-acetyltransferase (EC 2.3.1.157). Genes: glmU (BIV23_04260, A0A1S2QNT2)
  N-acetyl-alpha-D-glucosamine 1-phosphate + UTP + H(+) = UDP-N-acetyl-alpha-D-glucosamine + diphosphate [RHEA:13509]
  alpha-D-glucosamine 1-phosphate + acetyl-CoA = N-acetyl-alpha-D-glucosamine 1-phosphate + CoA + H(+) [RHEA:13725]

Pathway: LPS lipid A biosynthesis (bacterial outer membrane biogenesis) in Streptomyces monashensis.
